Organism: Durio zibethinus
Source: MapMan bin assignment (PLAZA 5.0)

Genes assigned to this bin (3):
- Duzib041G0680
- Duzib093G1469
- Duzib116G0208

MapMan bin: Coenzyme metabolism > coenzyme A biosynthesis > phosphopantothenoylcysteine synthetase
Identifier: 7.4.3
Parent bin: Coenzyme metabolism > coenzyme A biosynthesis
